CTP biosynthesis via de novo pathway in Promicromonospora sukumoe

Class: Pyrimidine metabolism. Proteins placed by automatic annotation (unreviewed entries).

Sub-pathway: UDP from UMP (UMPK route)
Step 1 of 1: UMP kinase (EC 2.7.4.22). Genes: pyrH (FHX71_000785, A0A7W3J5X0)
  UMP + ATP = UDP + ADP [RHEA:24400]

Sub-pathway: CTP from UDP
Step 2 of 2: CTP synthase (glutamine hydrolyzing) (EC 6.3.4.2). Genes: pyrG (FHX71_001097, A0A7W3J6J7)
  UTP + L-glutamine + ATP + H2O = CTP + L-glutamate + ADP + phosphate + 2 H(+) [RHEA:26426]
  UTP + NH4(+) + ATP = CTP + ADP + phosphate + 2 H(+) [RHEA:16597]
  L-glutamine + H2O = L-glutamate + NH4(+) [RHEA:15889]
